Organism: Propionimicrobium lymphophilum ACS-093-V-SCH5. Proteins placed by automatic annotation (unreviewed entries).

Sub-pathway: AMP from ADP
Step 1 of 1: adenylate kinase (EC 2.7.4.3). Genes: adk (HMPREF9306_00555, S2W1I5)
  AMP + ATP = 2 ADP [RHEA:12973]

Sub-pathway: AMP from adenine
Step 1 of 1: adenine phosphoribosyltransferase (EC 2.4.2.7). Genes: apt (HMPREF9306_01117, S2W396)
  AMP + diphosphate = 5-phospho-alpha-D-ribose 1-diphosphate + adenine [RHEA:16609]

Pathway: AMP biosynthesis via salvage pathway (purine metabolism) in Propionimicrobium lymphophilum ACS-093-V-SCH5.
